7-cyano-7-deazaguanine biosynthesis in Veronia nyctiphanis

Class: Purine metabolism. Proteins placed by automatic annotation (unreviewed entries).

Member: 6-carboxytetrahydropterin synthase (EC 4.1.2.50). Genes: CS022_06525 (A0A4Q0YRZ1), queD (CS022_01930, A0A4V1LTE9)
  7,8-dihydroneopterin 3'-triphosphate + H2O = 6-carboxy-5,6,7,8-tetrahydropterin + triphosphate + acetaldehyde + 2 H(+) [RHEA:27966]
Member: 7-carboxy-7-deazaguanine synthase (EC 4.3.99.3). Genes: queE (CS022_01935, A0A4Q0Z0L0)
  6-carboxy-5,6,7,8-tetrahydropterin + H(+) = 7-carboxy-7-carbaguanine + NH4(+) [RHEA:27974]
Member: 7-cyano-7-deazaguanine synthase (EC 6.3.4.20). Genes: queC (CS022_06350, A0A4Q0YRU6)
  7-carboxy-7-carbaguanine + NH4(+) + 2 ATP = 7-cyano-7-carbaguanine + 2 AMP + 2 diphosphate + 2 H(+) [RHEA:27982]
